# Tryptophan metabolism - Pseudomonas quebecensis
KEGG pathway pqe00380
Organism: Pseudomonas quebecensis (Prokaryotes > Bacteria > other Gammaproteobacteria > Pseudomonas)
Genes are placed on KEGG's reference pathway by orthology. The organism may not use every step.
Only part of this genome's gene assignments is listed here.
Class: Metabolism > Amino acid metabolism

[Reactions]
- L-Tryptophan => L-Formylkynurenine. L-Tryptophan + Oxygen <=> L-Formylkynurenine (R00678, EC 1.13.11.11). Catalysed by tryptophan 2,3-dioxygenase: kynA (OSC50_03230).
- L-Formylkynurenine => L-Kynurenine. L-Formylkynurenine + H2O <=> Formate + L-Kynurenine (R01959, EC 3.5.1.9). Catalysed by arylformamidase: kynB (OSC50_03225).
- 3-Hydroxy-L-kynurenine => 3-Hydroxyanthranilate. 3-Hydroxy-L-kynurenine + H2O <=> 3-Hydroxyanthranilate + L-Alanine (R02668, EC 3.7.1.3). Catalysed by kynureninase: kynU (OSC50_03285).
- 3-Hydroxyanthranilate => Cinnavalininate. 2 3-Hydroxyanthranilate + 4 Oxygen <=> Cinnavalininate + 2 Superoxide + 2 Hydrogen peroxide + 2 H+ (R02670, EC 1.11.1.6). Catalysed by catalase: katE (OSC50_24260).
- L-Formylkynurenine => Formylanthranilate. L-Formylkynurenine + H2O <=> Formylanthranilate + L-Alanine (R03936, EC 3.7.1.3). Catalysed by kynureninase: kynU.
- Formylanthranilate => Anthranilate. Formylanthranilate + H2O <=> Formate + Anthranilate (R00988, EC 3.5.1.9). Catalysed by arylformamidase: kynB.
- L-Kynurenine => Anthranilate. L-Kynurenine + H2O <=> Anthranilate + L-Alanine (R00987, EC 3.7.1.3). Catalysed by kynureninase: kynU.
- 2-Oxoadipate => Glutaryl-CoA. 2-Oxoadipate + CoA + NAD+ <=> Glutaryl-CoA + CO2 + NADH + H+ (R01933, EC 1.2.1.-). Catalysed by dihydrolipoyl dehydrogenase: lpdA (OSC50_08610), lpdA (OSC50_15705); 2-oxoglutarate dehydrogenase E2 component (dihydrolipoamide succinyltransferase): odhB (OSC50_15710).
- Crotonoyl-CoA => (S)-3-Hydroxybutanoyl-CoA. (S)-3-Hydroxybutanoyl-CoA <=> Crotonoyl-CoA + H2O (R03026, EC 4.2.1.17). Catalysed by 3-hydroxyacyl-CoA dehydrogenase / enoyl-CoA hydratase / 3-hydroxybutyryl-CoA epimerase / enoyl-CoA isomerase: fadB (OSC50_16810).
- (S)-3-Hydroxybutanoyl-CoA => Acetoacetyl-CoA. (S)-3-Hydroxybutanoyl-CoA + NAD+ <=> Acetoacetyl-CoA + NADH + H+ (R01975, EC 1.1.1.35). Catalysed by 3-hydroxyacyl-CoA dehydrogenase / enoyl-CoA hydratase / 3-hydroxybutyryl-CoA epimerase / enoyl-CoA isomerase: fadB.
- Acetoacetyl-CoA => Acetyl-CoA. 2 Acetyl-CoA <=> CoA + Acetoacetyl-CoA (R00238, EC 2.3.1.9). Catalysed by acetyl-CoA C-acetyltransferase: OSC50_05730.
- 5-Hydroxy-N-formylkynurenine => 5-Hydroxykynurenine. 5-Hydroxy-N-formylkynurenine + H2O <=> 5-Hydroxykynurenine + Formate (R04911, EC 3.5.1.9). Catalysed by arylformamidase: kynB.
